One subsystem of Vibrio_splendidus_S43_bc38__testmultiplegenomes_RAST_fbamodel_SEED_model (TheMEMOLab/SalmonMicrobialGenomeAtlas_SMGA), a genome-scale metabolic model of Vibrio splendidus: 14 reactions and 7 genes.
The model file names no subsystems; reactions are grouped by the subsystem or pathway that their identifiers have in BiGG, VMH, KEGG or MetaCyc, so a group may be only a fragment of its pathway.

reaction | equation | compartment | EC | gene rule | PMID
(S)-3-Hydroxyhexadecanoyl-CoA hydro-lyase | (S)-3-Hydroxyhexadecanoyl-CoA ⇌ H2O + (2E)-Hexadecenoyl-CoA | cytosol_0 | 4.2.1.17, 4.2.1.74 | Vibrio_splendidus_S43_bc38__testmultiplegenomes.RAST.CDS.4906 or Vibrio_splendidus_S43_bc38__testmultiplegenomes.RAST.CDS.4474 or Vibrio_splendidus_S43_bc38__testmultiplegenomes.RAST.CDS.18 or Vibrio_splendidus_S43_bc38__testmultiplegenomes.RAST.CDS.2403 | -
(S)-Hydroxyhexanoyl-CoA:NAD+ oxidoreductase | NAD + (S)-Hydroxyhexanoyl-CoA ⇌ NADH + H+ + 3-Oxohexanoyl-CoA | cytosol_0 | 1.1.1.211, 1.1.1.35 | Vibrio_splendidus_S43_bc38__testmultiplegenomes.RAST.CDS.2403 or Vibrio_splendidus_S43_bc38__testmultiplegenomes.RAST.CDS.18 | -
butanoyl CoA acetyl CoA C butanoyltransferase | Acetyl-CoA + Butyryl-CoA ⇌ CoA + 3-Oxohexanoyl-CoA | cytosol_0 | 2.3.1.16, 2.3.1.9 | Vibrio_splendidus_S43_bc38__testmultiplegenomes.RAST.CDS.17 or Vibrio_splendidus_S43_bc38__testmultiplegenomes.RAST.CDS.2404 | -
(S)-Hydroxyhexanoyl-CoA hydro-lyase | (S)-Hydroxyhexanoyl-CoA ⇌ H2O + (2E)-Hexenoyl-CoA | cytosol_0 | 4.2.1.-, 4.2.1.17, 4.2.1.74 | Vibrio_splendidus_S43_bc38__testmultiplegenomes.RAST.CDS.2403 or Vibrio_splendidus_S43_bc38__testmultiplegenomes.RAST.CDS.18 or Vibrio_splendidus_S43_bc38__testmultiplegenomes.RAST.CDS.4906 or Vibrio_splendidus_S43_bc38__testmultiplegenomes.RAST.CDS.4474 | -
Hexanoyl-CoA:acetyl-CoA C-acyltransferase | Acetyl-CoA + Hexanoyl-CoA ⇌ CoA + 3-Oxooctanoyl-CoA | cytosol_0 | 2.3.1.16 | Vibrio_splendidus_S43_bc38__testmultiplegenomes.RAST.CDS.17 or Vibrio_splendidus_S43_bc38__testmultiplegenomes.RAST.CDS.2404 | -
(S)-Hydroxydecanoyl-CoA hydro-lyase | (S)-Hydroxydecanoyl-CoA ⇌ H2O + (2E)-Decenoyl-CoA | cytosol_0 | 4.2.1.17, 4.2.1.74 | Vibrio_splendidus_S43_bc38__testmultiplegenomes.RAST.CDS.18 or Vibrio_splendidus_S43_bc38__testmultiplegenomes.RAST.CDS.2403 or Vibrio_splendidus_S43_bc38__testmultiplegenomes.RAST.CDS.4906 or Vibrio_splendidus_S43_bc38__testmultiplegenomes.RAST.CDS.4474 | -
(S)-3-Hydroxydodecanoyl-CoA hydro-lyase | (S)-3-Hydroxydodecanoyl-CoA ⇌ H2O + (2E)-Dodecenoyl-CoA | cytosol_0 | 4.2.1.17, 4.2.1.74 | Vibrio_splendidus_S43_bc38__testmultiplegenomes.RAST.CDS.18 or Vibrio_splendidus_S43_bc38__testmultiplegenomes.RAST.CDS.2403 or Vibrio_splendidus_S43_bc38__testmultiplegenomes.RAST.CDS.4906 or Vibrio_splendidus_S43_bc38__testmultiplegenomes.RAST.CDS.4474 | -
Octanoyl-CoA:acetyl-CoA C-acyltransferase | Acetyl-CoA + Octanoyl-CoA ⇌ CoA + 3-Oxodecanoyl-CoA | cytosol_0 | 2.3.1.16 | (Vibrio_splendidus_S43_bc38__testmultiplegenomes.RAST.CDS.2404 or Vibrio_splendidus_S43_bc38__testmultiplegenomes.RAST.CDS.17) or (Vibrio_splendidus_S43_bc38__testmultiplegenomes.RAST.CDS.2404 or Vibrio_splendidus_S43_bc38__testmultiplegenomes.RAST.CDS.17) | -
myristoyl-CoA:acetylCoA C-myristoyltransferase | Acetyl-CoA + Myristoyl-CoA ⇌ CoA + 3-Oxopalmitoyl-CoA | cytosol_0 | 2.3.1.155, 2.3.1.16 | Vibrio_splendidus_S43_bc38__testmultiplegenomes.RAST.CDS.2404 or Vibrio_splendidus_S43_bc38__testmultiplegenomes.RAST.CDS.17 | -
(S)-Hydroxyoctanoyl-CoA hydro-lyase | (S)-Hydroxyoctanoyl-CoA ⇌ H2O + (2E)-Octenoyl-CoA | cytosol_0 | 4.2.1.17, 4.2.1.74 | Vibrio_splendidus_S43_bc38__testmultiplegenomes.RAST.CDS.2403 or Vibrio_splendidus_S43_bc38__testmultiplegenomes.RAST.CDS.18 or Vibrio_splendidus_S43_bc38__testmultiplegenomes.RAST.CDS.4474 or Vibrio_splendidus_S43_bc38__testmultiplegenomes.RAST.CDS.4906 | -
Decanoyl-CoA:acetyl-CoA C-acyltransferase | Acetyl-CoA + Decanoyl-CoA ⇌ CoA + 3-Oxododecanoyl-CoA | cytosol_0 | 2.3.1.16 | (Vibrio_splendidus_S43_bc38__testmultiplegenomes.RAST.CDS.17 or Vibrio_splendidus_S43_bc38__testmultiplegenomes.RAST.CDS.2404) or (Vibrio_splendidus_S43_bc38__testmultiplegenomes.RAST.CDS.2404 or Vibrio_splendidus_S43_bc38__testmultiplegenomes.RAST.CDS.17) | -
Palmitoyl-CoA hydrolase | H2O + Palmitoyl-CoA → CoA + H+ + Palmitate | cytosol_0 | 3.1.2.2, 3.1.2.22 | Vibrio_splendidus_S43_bc38__testmultiplegenomes.RAST.CDS.2343 | -
(S)-3-Hydroxytetradecanoyl-CoA hydro-lyase | (S)-3-Hydroxytetradecanoyl-CoA ⇌ H2O + (2E)-Tetradecenoyl-CoA | cytosol_0 | 4.2.1.17, 4.2.1.74 | Vibrio_splendidus_S43_bc38__testmultiplegenomes.RAST.CDS.4474 or Vibrio_splendidus_S43_bc38__testmultiplegenomes.RAST.CDS.4906 or Vibrio_splendidus_S43_bc38__testmultiplegenomes.RAST.CDS.2403 or Vibrio_splendidus_S43_bc38__testmultiplegenomes.RAST.CDS.18 | -
Lauroyl-CoA:acetyl-CoA C-acyltransferase | Acetyl-CoA + Lauroyl-CoA ⇌ CoA + 3-Oxotetradecanoyl-CoA | cytosol_0 | 2.3.1.16 | (Vibrio_splendidus_S43_bc38__testmultiplegenomes.RAST.CDS.2404 or Vibrio_splendidus_S43_bc38__testmultiplegenomes.RAST.CDS.17) or (Vibrio_splendidus_S43_bc38__testmultiplegenomes.RAST.CDS.17 or Vibrio_splendidus_S43_bc38__testmultiplegenomes.RAST.CDS.2404) | -

Subsystem: Fatty acid elongation